A KEGG organism pathway
Organism: Metarhizium acridum (Eukaryotes > Fungi > Ascomycetes > Sordariomycetes)
The steps and any description are KEGG's general ones. This genome's genes are matched to them by orthology.

[Genes]
  STP22 (19246779): ESCRT-I complex subunit TSG101 [K12183]
  VPS4_2 (19244516): vacuolar protein-sorting-associated protein 4 [K12196]
  J3458_021320 (19250133): charged multivesicular body protein 1 [K12197]
  RIM20_1 (19246522): programmed cell death 6-interacting protein [K12200]
  J3458_005321 (19252496): charged multivesicular body protein 7 [K15053]
  IST1 (19245002): vacuolar protein sorting-associated protein IST1 [K19476]

Name of this pathway: Virion - Hepatitis viruses - Metarhizium acridum
KEGG pathway maw03272
Class: Genetic Information Processing > Information processing in viruses
